Organism: Phaseolus vulgaris
Source: PlantRegMap
Method: promoter scan with the factor's binding motif, no further support

Genes with the motif in their promoter (1299):
Phvul.001G142300 Phvul.005G106000 Phvul.008G267000 Phvul.002G198600 Phvul.002G059700 Phvul.007G066600 Phvul.008G147100 Phvul.011G009700 Phvul.010G018600 Phvul.002G273700 Phvul.003G063500 Phvul.006G157100 Phvul.002G286800 Phvul.004G008700 Phvul.009G129900 Phvul.007G109100 Phvul.L001000 Phvul.008G272800 Phvul.001G193100 Phvul.001G149600 Phvul.008G032400 Phvul.007G161400 Phvul.011G055600 Phvul.007G025000 Phvul.010G099100
Phvul.009G105900 Phvul.001G085700 Phvul.011G094500 Phvul.008G222900 Phvul.007G215600 Phvul.008G264500 Phvul.008G117900 Phvul.002G153500 Phvul.010G080300 Phvul.007G179800 Phvul.011G049200 Phvul.005G181900 Phvul.006G011900 Phvul.006G185200 Phvul.L007200 Phvul.005G155200 Phvul.008G157000 Phvul.002G048000 Phvul.004G152000 Phvul.004G158600 Phvul.010G080100 Phvul.006G153200 Phvul.005G050800 Phvul.010G036800 Phvul.005G144200
Phvul.003G094800 Phvul.009G237600 Phvul.008G134900 Phvul.003G027900 Phvul.002G118600 Phvul.001G192800 Phvul.011G109900 Phvul.009G071400 Phvul.009G232300 Phvul.009G166600 Phvul.007G216500 Phvul.002G054100 Phvul.001G118200 Phvul.011G162600 Phvul.007G221200 Phvul.011G078400 Phvul.002G128200 Phvul.004G091500 Phvul.003G265900 Phvul.005G153400 Phvul.002G284600 Phvul.006G190600 Phvul.009G044400 Phvul.011G028100 Phvul.003G076000
Phvul.004G022100 Phvul.008G116700 Phvul.011G087200 Phvul.001G203000 Phvul.011G155800 Phvul.007G006200 Phvul.010G071600 Phvul.008G163300 Phvul.005G128700 Phvul.011G047500 Phvul.008G241200 Phvul.002G061900 Phvul.005G154000 Phvul.009G081000 Phvul.001G076800 Phvul.008G291900 Phvul.002G224900 Phvul.007G223400 Phvul.006G176100 Phvul.003G098300 Phvul.001G081500 Phvul.003G195400 Phvul.006G006100 Phvul.003G288800 Phvul.005G184900
Phvul.010G097600 Phvul.011G123700 Phvul.009G119400 Phvul.005G176200 Phvul.010G000300 Phvul.003G250000 Phvul.001G022400 Phvul.003G015000 Phvul.008G139700 Phvul.003G090300 Phvul.002G258600 Phvul.004G130900 Phvul.011G128700 Phvul.006G034600 Phvul.004G009300 Phvul.003G184600 Phvul.010G002100 Phvul.006G166900 Phvul.005G155900 Phvul.010G139000 Phvul.002G058100 Phvul.009G136900 Phvul.010G108400 Phvul.002G137000 Phvul.009G013900
Phvul.011G115100 Phvul.002G007000 Phvul.007G087400 Phvul.002G042000 Phvul.011G124100 Phvul.011G079300 Phvul.002G011400 Phvul.008G042600 Phvul.007G111200 Phvul.001G155800 Phvul.011G100100 Phvul.002G060200 Phvul.009G067400 Phvul.006G013300 Phvul.011G007800 Phvul.002G100500 Phvul.001G253300 Phvul.008G018300 Phvul.002G166300 Phvul.005G019500 Phvul.003G119000 Phvul.001G123600 Phvul.001G013000 Phvul.004G094700 Phvul.011G075100
Phvul.003G032500 Phvul.007G018200 Phvul.002G324100 Phvul.002G330800 Phvul.008G096700 Phvul.L009800 Phvul.004G066200 Phvul.008G176100 Phvul.002G256300 Phvul.006G175600 Phvul.002G083200 Phvul.011G077000 Phvul.007G116500 Phvul.011G025200 Phvul.003G031500 Phvul.003G149300 Phvul.009G002400 Phvul.009G194600 Phvul.009G034700 Phvul.003G294600 Phvul.007G265700 Phvul.007G109200 Phvul.002G220700 Phvul.001G108500 Phvul.003G137400
Phvul.001G118800 Phvul.001G132600 Phvul.010G090900 Phvul.004G015700 Phvul.003G175900 Phvul.008G090700 Phvul.001G084400 Phvul.002G199500 Phvul.005G102200 Phvul.005G177800 Phvul.002G236400 Phvul.006G063700 Phvul.004G008400 Phvul.007G058100 Phvul.001G169000 Phvul.009G011200 Phvul.006G089000 Phvul.008G283400 Phvul.008G249700 Phvul.008G044800 Phvul.007G160700 Phvul.006G053500 Phvul.009G162400 Phvul.007G224500 Phvul.007G199300
Phvul.011G029400 Phvul.001G062400 Phvul.008G030900 Phvul.004G081100 Phvul.010G016700 Phvul.003G157400 Phvul.003G254600 Phvul.003G233200 Phvul.001G261500 Phvul.006G032400 Phvul.005G072000 Phvul.004G044300 Phvul.002G306900 Phvul.002G185500 Phvul.002G095300 Phvul.009G055500 Phvul.010G006100 Phvul.003G026200 Phvul.001G138300 Phvul.008G059900 Phvul.002G003900 Phvul.008G165200 Phvul.009G003200 Phvul.002G191500 Phvul.004G127500
Phvul.011G211100 Phvul.004G040100 Phvul.011G199000 Phvul.007G115800 Phvul.009G147700 Phvul.010G163900 Phvul.003G271400 Phvul.007G198800 Phvul.006G080700 Phvul.007G226700 Phvul.006G114600 Phvul.007G128200 Phvul.007G251500 Phvul.007G176700 Phvul.005G039600 Phvul.005G184300 Phvul.008G034300 Phvul.010G136600 Phvul.008G010800 Phvul.002G293100 Phvul.011G140600 Phvul.002G118700 Phvul.009G256500 Phvul.010G004300 Phvul.011G073800
Phvul.001G129000 Phvul.003G212100 Phvul.001G178000 Phvul.004G147700 Phvul.006G210300 Phvul.006G086700 Phvul.008G152600 Phvul.009G165700 Phvul.011G150400 Phvul.010G005600 Phvul.002G229900 Phvul.002G010500 Phvul.010G156800 Phvul.002G285600 Phvul.003G133800 Phvul.010G037000 Phvul.003G129200 Phvul.009G011000 Phvul.003G115800 Phvul.009G011400 Phvul.008G110900 Phvul.011G082200 Phvul.010G157900 Phvul.008G264000 Phvul.005G023800
Phvul.007G148500 Phvul.011G120500 Phvul.009G107700 Phvul.008G164700 Phvul.011G119800 Phvul.009G100900 Phvul.007G084100 Phvul.002G022400 Phvul.001G142100 Phvul.009G235600 Phvul.002G286100 Phvul.005G047400 Phvul.004G036600 Phvul.003G074100 Phvul.009G078500 Phvul.003G091800 Phvul.002G150600 Phvul.008G176000 Phvul.011G117100 Phvul.008G189200 Phvul.003G074600 Phvul.003G005200 Phvul.002G160700 Phvul.009G122300 Phvul.009G215800
Phvul.002G011700 Phvul.011G020100 Phvul.008G201300 Phvul.008G034600 Phvul.005G103800 Phvul.003G236100 Phvul.006G219300 Phvul.007G027500 Phvul.009G219900 Phvul.008G182200 Phvul.007G125300 Phvul.001G126100 Phvul.002G123300 Phvul.005G141500 Phvul.002G087100 Phvul.002G005300 Phvul.006G148000 Phvul.007G113100 Phvul.008G058600 Phvul.002G148100 Phvul.008G081400 Phvul.003G176200 Phvul.011G205100 Phvul.009G155800 Phvul.006G065900
Phvul.010G101700 Phvul.011G120700 Phvul.009G166100 Phvul.008G255400 Phvul.009G157600 Phvul.005G085700 Phvul.010G137500 Phvul.002G068200 Phvul.006G173400 Phvul.006G121300 Phvul.008G083400 Phvul.005G098500 Phvul.001G139700 Phvul.001G130700 Phvul.007G252700 Phvul.011G143200 Phvul.007G243200 Phvul.007G224700 Phvul.001G106800 Phvul.009G227500 Phvul.011G175900 Phvul.009G100300 Phvul.002G184000 Phvul.011G122600 Phvul.007G205900
Phvul.007G026500 Phvul.001G060700 Phvul.008G015600 Phvul.004G036800 Phvul.009G030500 Phvul.011G061100 Phvul.002G182400 Phvul.011G001900 Phvul.003G082900 Phvul.009G085000 Phvul.003G278800 Phvul.008G123200 Phvul.003G209500 Phvul.008G233400 Phvul.001G229500 Phvul.011G036800 Phvul.003G135300 Phvul.001G251400 Phvul.003G273800 Phvul.006G185800 Phvul.003G101700 Phvul.004G111900 Phvul.010G158400 Phvul.006G180300 Phvul.009G056500
Phvul.010G047500 Phvul.005G073100 Phvul.011G081300 Phvul.008G218400 Phvul.011G033900 Phvul.003G175100 Phvul.009G128300 Phvul.002G118400 Phvul.008G291800 Phvul.001G185300 Phvul.009G028300 Phvul.010G129900 Phvul.002G122300 Phvul.009G003100 Phvul.006G202500 Phvul.007G041000 Phvul.009G133300 Phvul.005G110100 Phvul.003G075100 Phvul.011G076700 Phvul.008G006100 Phvul.011G034800 Phvul.002G041700 Phvul.003G101400 Phvul.011G037300
Phvul.009G023500 Phvul.011G175200 Phvul.005G046800 Phvul.006G131300 Phvul.009G110900 Phvul.007G225700 Phvul.001G009900 Phvul.002G029600 Phvul.007G114400 Phvul.004G012800 Phvul.006G184800 Phvul.011G174300 Phvul.002G099200 Phvul.005G080500 Phvul.001G041400 Phvul.006G014500 Phvul.007G078000 Phvul.001G009100 Phvul.010G046300 Phvul.009G156200 Phvul.007G025600 Phvul.003G167800 Phvul.006G206800 Phvul.001G202400 Phvul.009G064700
Phvul.003G168400 Phvul.008G125600 Phvul.006G161300 Phvul.001G052700 Phvul.010G076600 Phvul.011G063800 Phvul.009G057900 Phvul.007G015200 Phvul.009G116300 Phvul.007G280200 Phvul.009G060200 Phvul.001G019700 Phvul.003G065500 Phvul.009G183000 Phvul.004G140700 Phvul.009G013100 Phvul.007G168200 Phvul.007G063800 Phvul.011G002000 Phvul.001G251000 Phvul.009G152500 Phvul.011G108800 Phvul.002G162500 Phvul.006G025000 Phvul.011G121500
Phvul.002G125900 Phvul.007G213400 Phvul.008G136100 Phvul.011G182400 Phvul.007G030600 Phvul.009G004100 Phvul.006G069100 Phvul.002G054800 Phvul.006G218700 Phvul.003G241200 Phvul.002G240400 Phvul.002G083100 Phvul.006G129700 Phvul.011G209100 Phvul.007G248700 Phvul.006G053200 Phvul.001G025500 Phvul.011G184100 Phvul.006G017000 Phvul.002G295600 Phvul.001G079000 Phvul.001G022000 Phvul.006G182100 Phvul.004G103400 Phvul.001G024300
Phvul.001G243300 Phvul.006G139900 Phvul.007G055000 Phvul.008G072300 Phvul.008G279500 Phvul.010G018700 Phvul.004G141300 Phvul.005G167900 Phvul.002G102300 Phvul.006G087300 Phvul.011G199900 Phvul.006G107800 Phvul.002G295400 Phvul.011G203500 Phvul.011G054600 Phvul.001G206400 Phvul.003G096000 Phvul.011G124500 Phvul.008G150200 Phvul.003G270900 Phvul.005G156200 Phvul.002G168200 Phvul.003G113000 Phvul.003G082600 Phvul.003G031900
Phvul.011G191600 Phvul.009G091600 Phvul.009G256100 Phvul.009G162200 Phvul.004G143400 Phvul.008G278200 Phvul.005G168300 Phvul.010G158500 Phvul.008G076900 Phvul.009G207700 Phvul.008G130700 Phvul.010G094800 Phvul.004G160100 Phvul.003G225700 Phvul.009G126600 Phvul.001G015300 Phvul.002G031800 Phvul.002G318700 Phvul.010G039600 Phvul.006G032700 Phvul.011G123500 Phvul.003G222300 Phvul.006G209200 Phvul.001G144900 Phvul.010G129100
Phvul.004G047000 Phvul.009G003700 Phvul.002G254500 Phvul.003G270500 Phvul.003G099100 Phvul.007G008900 Phvul.005G108700 Phvul.011G143000 Phvul.006G160400 Phvul.009G074200 Phvul.008G223700 Phvul.002G124800 Phvul.005G172300 Phvul.010G031100 Phvul.011G016800 Phvul.002G154000 Phvul.002G131900 Phvul.007G014300 Phvul.004G150500 Phvul.001G006700 Phvul.009G144600 Phvul.007G224100 Phvul.009G102800 Phvul.009G084900 Phvul.007G098800
Phvul.011G078900 Phvul.008G232200 Phvul.003G295400 Phvul.002G018500 Phvul.008G184800 Phvul.009G053600 Phvul.001G075900 Phvul.005G101200 Phvul.006G187300 Phvul.009G172300 Phvul.004G016000 Phvul.006G124500 Phvul.011G151600 Phvul.002G112600 Phvul.008G067300 Phvul.009G001300 Phvul.006G125900 Phvul.010G119700 Phvul.004G017800 Phvul.003G266500 Phvul.011G107000 Phvul.003G242600 Phvul.002G061200 Phvul.001G005200 Phvul.001G258100
Phvul.011G085400 Phvul.011G121200 Phvul.008G182500 Phvul.003G244100 Phvul.008G113400 Phvul.003G089800 Phvul.011G025500 Phvul.010G159400 Phvul.011G133900 Phvul.010G106000 Phvul.002G107600 Phvul.006G011200 Phvul.009G127300 Phvul.002G079200 Phvul.011G106000 Phvul.001G138100 Phvul.005G103100 Phvul.002G216600 Phvul.002G067800 Phvul.006G195900 Phvul.002G070900 Phvul.003G139500 Phvul.002G141100 Phvul.009G067500 Phvul.009G000300
Phvul.008G093100 Phvul.002G134900 Phvul.002G093900 Phvul.007G172500 Phvul.011G119200 Phvul.006G124800 Phvul.L000700 Phvul.009G071800 Phvul.011G010600 Phvul.004G157200 Phvul.006G185600 Phvul.007G212500 Phvul.005G076700 Phvul.008G046400 Phvul.002G096300 Phvul.011G036900 Phvul.007G167800 Phvul.006G015600 Phvul.006G063400 Phvul.003G293400 Phvul.003G243900 Phvul.003G107600 Phvul.003G182000 Phvul.007G261400 Phvul.002G265900
Phvul.007G206200 Phvul.008G212300 Phvul.009G180400 Phvul.004G112500 Phvul.007G167300 Phvul.003G077400 Phvul.002G152300 Phvul.009G078100 Phvul.009G102700 Phvul.007G257000 Phvul.001G015100 Phvul.005G181400 Phvul.003G195000 Phvul.001G155900 Phvul.006G051900 Phvul.004G005900 Phvul.004G080700 Phvul.008G068000 Phvul.011G158300 Phvul.010G122400 Phvul.010G142700 Phvul.006G008200 Phvul.007G039800 Phvul.006G142300 Phvul.002G317600
Phvul.002G246900 Phvul.009G115100 Phvul.002G139100 Phvul.001G021200 Phvul.007G052000 Phvul.001G251200 Phvul.008G292000 Phvul.003G164200 Phvul.003G278400 Phvul.002G104100 Phvul.007G241800 Phvul.007G007200 Phvul.003G172500 Phvul.010G085700 Phvul.007G097800 Phvul.009G076600 Phvul.001G186500 Phvul.006G171500 Phvul.004G053600 Phvul.011G197100 Phvul.009G076900 Phvul.009G177100 Phvul.003G134100 Phvul.007G246800 Phvul.002G258300
Phvul.001G092300 Phvul.002G085200 Phvul.007G008100 Phvul.003G246600 Phvul.011G207500 Phvul.007G243600 Phvul.001G231200 Phvul.006G089600 Phvul.007G018000 Phvul.009G009400 Phvul.003G098900 Phvul.004G075300 Phvul.009G081100 Phvul.004G171500 Phvul.004G129500 Phvul.011G163800 Phvul.003G226100 Phvul.011G073700 Phvul.002G181700 Phvul.007G121500 Phvul.009G065000 Phvul.009G165200 Phvul.008G224000 Phvul.009G092600 Phvul.008G198200
Phvul.011G077700 Phvul.010G036900 Phvul.009G076100 Phvul.008G015200 Phvul.009G047300 Phvul.009G021900 Phvul.001G032600 Phvul.009G023400 Phvul.001G241400 Phvul.001G013400 Phvul.L006400 Phvul.008G132500 Phvul.006G174900 Phvul.006G031700 Phvul.002G285700 Phvul.009G002900 Phvul.003G292300 Phvul.009G121600 Phvul.009G056200 Phvul.003G158600 Phvul.010G086900 Phvul.009G211800 Phvul.009G174100 Phvul.007G205700 Phvul.001G111500
Phvul.009G171100 Phvul.001G138700 Phvul.003G112200 Phvul.005G046500 Phvul.001G211900 Phvul.001G121600 Phvul.003G078700 Phvul.003G005100 Phvul.008G173200 Phvul.009G241200 Phvul.011G052500 Phvul.003G267000 Phvul.010G019200 Phvul.005G089700 Phvul.002G160900 Phvul.003G174700 Phvul.001G011900 Phvul.004G085300 Phvul.003G154900 Phvul.005G069500 Phvul.008G182700 Phvul.002G046800 Phvul.001G175700 Phvul.001G184700 Phvul.003G017000
Phvul.005G076400 Phvul.004G042400 Phvul.002G196400 Phvul.007G102300 Phvul.001G227000 Phvul.003G045700 Phvul.003G178500 Phvul.006G191200 Phvul.003G130100 Phvul.002G116600 Phvul.005G119000 Phvul.002G188000 Phvul.006G152600 Phvul.002G036100 Phvul.001G136600 Phvul.010G108500 Phvul.011G045300 Phvul.008G245500 Phvul.004G166900 Phvul.011G159300 Phvul.010G067400 Phvul.001G094700 Phvul.004G026600 Phvul.009G233200 Phvul.008G025000
Phvul.003G201000 Phvul.007G072100 Phvul.002G232100 Phvul.006G043900 Phvul.003G126200 Phvul.009G175400 Phvul.001G259900 Phvul.008G279400 Phvul.007G169200 Phvul.006G177200 Phvul.005G090000 Phvul.006G204500 Phvul.006G088200 Phvul.003G056500 Phvul.005G144500 Phvul.009G251600 Phvul.003G087900 Phvul.005G176300 Phvul.006G032500 Phvul.006G034800 Phvul.003G286300 Phvul.003G264700 Phvul.009G201200 Phvul.001G155700 Phvul.009G244300
Phvul.005G184700 Phvul.003G244000 Phvul.009G062600 Phvul.001G175000 Phvul.009G119300 Phvul.008G089600 Phvul.006G077200 Phvul.009G015600 Phvul.004G040200 Phvul.009G025200 Phvul.001G103700 Phvul.004G165800 Phvul.003G070600 Phvul.006G076800 Phvul.003G029500 Phvul.005G102400 Phvul.009G150400 Phvul.008G199300 Phvul.007G115500 Phvul.003G091600 Phvul.003G054500 Phvul.004G176000 Phvul.009G099700 Phvul.011G144100 Phvul.006G206600
Phvul.009G064800 Phvul.001G171700 Phvul.001G170100 Phvul.011G071900 Phvul.010G112400 Phvul.007G149600 Phvul.004G070400 Phvul.002G290200 Phvul.004G126900 Phvul.006G088800 Phvul.010G156500 Phvul.001G234900 Phvul.002G278100 Phvul.005G062800 Phvul.002G290900 Phvul.001G033500 Phvul.005G150800 Phvul.001G210600 Phvul.005G141000 Phvul.006G129600 Phvul.010G004500 Phvul.008G280500 Phvul.003G124700 Phvul.001G228900 Phvul.008G269900
Phvul.004G105200 Phvul.003G009200 Phvul.007G009200 Phvul.002G214100 Phvul.007G199200 Phvul.005G012100 Phvul.001G057600 Phvul.004G070600 Phvul.002G055400 Phvul.007G226200 Phvul.005G105200 Phvul.003G054600 Phvul.008G057900 Phvul.003G218100 Phvul.010G164000 Phvul.009G140700 Phvul.008G124600 Phvul.003G114500 Phvul.004G132800 Phvul.004G008900 Phvul.009G121200 Phvul.010G009600 Phvul.009G167800 Phvul.005G009500 Phvul.004G058100
Phvul.001G058900 Phvul.007G136600 Phvul.002G014400 Phvul.010G146600 Phvul.009G176700 Phvul.007G180400 Phvul.010G130800 Phvul.002G018800 Phvul.010G057100 Phvul.003G074000 Phvul.008G259700 Phvul.010G059000 Phvul.008G009000 Phvul.007G084900 Phvul.007G031300 Phvul.002G012800 Phvul.011G109000 Phvul.002G151000 Phvul.009G053200 Phvul.010G105100 Phvul.003G141500 Phvul.002G249200 Phvul.007G143900 Phvul.007G273300 Phvul.007G154200
Phvul.001G194300 Phvul.011G163300 Phvul.009G257700 Phvul.011G071500 Phvul.004G144600 Phvul.001G182600 Phvul.007G052300 Phvul.003G041800 Phvul.009G081200 Phvul.006G175100 Phvul.002G331900 Phvul.009G101500 Phvul.011G079100 Phvul.009G251200 Phvul.011G104800 Phvul.009G044000 Phvul.002G069900 Phvul.008G247400 Phvul.002G332000 Phvul.005G183200 Phvul.011G146000 Phvul.007G201400 Phvul.002G247000 Phvul.004G116700 Phvul.006G200800
Phvul.003G184700 Phvul.005G132000 Phvul.011G018000 Phvul.006G134200 Phvul.004G144400 Phvul.008G136200 Phvul.001G003100 Phvul.007G280800 Phvul.005G060300 Phvul.008G255000 Phvul.002G275000 Phvul.007G096300 Phvul.001G262300 Phvul.011G140100 Phvul.004G009800 Phvul.009G160400 Phvul.009G175900 Phvul.003G086600 Phvul.003G194100 Phvul.002G162600 Phvul.008G178600 Phvul.005G032900 Phvul.010G070700 Phvul.003G034400 Phvul.010G022000
Phvul.002G158800 Phvul.005G115500 Phvul.001G011800 Phvul.002G033200 Phvul.010G081200 Phvul.006G196400 Phvul.006G160700 Phvul.003G207000 Phvul.004G139900 Phvul.002G016100 Phvul.003G052800 Phvul.002G144100 Phvul.004G081900 Phvul.002G105700 Phvul.009G090000 Phvul.007G116700 Phvul.008G100900 Phvul.001G185200 Phvul.007G060400 Phvul.008G240100 Phvul.007G040300 Phvul.005G025200 Phvul.006G156300 Phvul.001G037500 Phvul.010G046600
Phvul.002G301300 Phvul.007G110100 Phvul.002G156800 Phvul.006G103900 Phvul.005G068300 Phvul.002G126600 Phvul.006G100900 Phvul.005G001600 Phvul.007G033300 Phvul.001G164900 Phvul.007G200200 Phvul.011G215300 Phvul.010G145900 Phvul.006G219200 Phvul.007G156200 Phvul.004G147900 Phvul.006G043100 Phvul.009G156400 Phvul.009G073800 Phvul.002G209800 Phvul.010G038800 Phvul.011G201500 Phvul.003G111500 Phvul.008G117800 Phvul.007G031600
Phvul.003G100900 Phvul.004G028000 Phvul.009G256800 Phvul.004G013300 Phvul.003G280400 Phvul.009G045000 Phvul.010G065700 Phvul.001G126500 Phvul.008G118300 Phvul.003G073300 Phvul.011G085500 Phvul.002G254400 Phvul.009G147300 Phvul.001G005300 Phvul.010G130100 Phvul.003G207100 Phvul.002G294800 Phvul.007G202400 Phvul.007G092300 Phvul.L001800 Phvul.002G201500 Phvul.007G215100 Phvul.003G254400 Phvul.002G039700 Phvul.005G065300
Phvul.002G047200 Phvul.006G125600 Phvul.006G110900 Phvul.006G126300 Phvul.009G013200 Phvul.006G212000 Phvul.004G005600 Phvul.006G124300 Phvul.002G103500 Phvul.004G091900 Phvul.008G219700 Phvul.009G074800 Phvul.008G035700 Phvul.008G259800 Phvul.001G032900 Phvul.001G135200 Phvul.006G180400 Phvul.002G112800 Phvul.010G012400 Phvul.003G156900 Phvul.008G274300 Phvul.008G126900 Phvul.003G199400 Phvul.004G135500 Phvul.002G151300
Phvul.009G017500 Phvul.008G270700 Phvul.004G034500 Phvul.011G020200 Phvul.005G172000 Phvul.008G172200 Phvul.011G120600 Phvul.011G082700 Phvul.011G053200 Phvul.001G142500 Phvul.007G161300 Phvul.003G191300 Phvul.007G260600 Phvul.008G186100 Phvul.003G277900 Phvul.004G098700 Phvul.001G268300 Phvul.009G237700 Phvul.010G081700 Phvul.001G059500 Phvul.005G052000 Phvul.002G093800 Phvul.006G183600 Phvul.005G157400 Phvul.004G059200
Phvul.011G060200 Phvul.008G036600 Phvul.008G273500 Phvul.002G302600 Phvul.007G264100 Phvul.009G048700 Phvul.009G225600 Phvul.005G070500 Phvul.002G062000 Phvul.003G145800 Phvul.010G132000 Phvul.001G013300 Phvul.009G029800 Phvul.003G151400 Phvul.002G083600 Phvul.003G255500 Phvul.011G075000 Phvul.007G012700 Phvul.005G109600 Phvul.008G258200 Phvul.008G114000 Phvul.002G268800 Phvul.007G153200 Phvul.003G074800 Phvul.007G071200
Phvul.003G282000 Phvul.008G159100 Phvul.003G112100 Phvul.006G064500 Phvul.009G116600 Phvul.008G291700 Phvul.007G146100 Phvul.009G138800 Phvul.003G286600 Phvul.002G167400 Phvul.008G091500 Phvul.003G286700 Phvul.009G170000 Phvul.001G012900 Phvul.001G057100 Phvul.010G108800 Phvul.001G190400 Phvul.003G296200 Phvul.011G175300 Phvul.009G085300 Phvul.008G169900 Phvul.011G121400 Phvul.006G059000 Phvul.003G035900 Phvul.008G130000
Phvul.005G179200 Phvul.002G318100 Phvul.009G162100 Phvul.009G023100 Phvul.004G091100 Phvul.009G228600 Phvul.006G166400 Phvul.010G034900 Phvul.010G015700 Phvul.003G217400 Phvul.002G054000 Phvul.005G166900 Phvul.008G025300 Phvul.011G070900 Phvul.006G141300 Phvul.003G000400 Phvul.010G111800 Phvul.008G085000 Phvul.009G006400 Phvul.008G230400 Phvul.001G010000 Phvul.002G209900 Phvul.009G060700 Phvul.007G153700 Phvul.004G053500
Phvul.001G016100 Phvul.003G232000 Phvul.008G184200 Phvul.011G065800 Phvul.006G154700 Phvul.007G166100 Phvul.008G230200 Phvul.003G287400 Phvul.002G015200 Phvul.008G257800 Phvul.002G288400 Phvul.009G250400 Phvul.004G062300 Phvul.004G140200 Phvul.010G092500 Phvul.005G180000 Phvul.010G043000 Phvul.009G086700 Phvul.008G129000 Phvul.003G277400 Phvul.001G166900 Phvul.002G239400 Phvul.011G147400 Phvul.002G088200 Phvul.008G000100
Phvul.006G147100 Phvul.008G240700 Phvul.002G130700 Phvul.003G110800 Phvul.001G074000 Phvul.006G189800 Phvul.002G177500 Phvul.011G127200 Phvul.011G008100 Phvul.009G059700 Phvul.008G052400 Phvul.002G052300 Phvul.011G034300 Phvul.003G226900 Phvul.003G088900 Phvul.011G144300 Phvul.011G036400 Phvul.008G111300 Phvul.004G055100 Phvul.004G141900 Phvul.001G001200 Phvul.006G032300 Phvul.007G262800 Phvul.007G157100 Phvul.006G134800
Phvul.005G071500 Phvul.007G234400 Phvul.002G172000 Phvul.005G181100 Phvul.006G093300 Phvul.002G123800 Phvul.003G197300 Phvul.008G072700 Phvul.003G076900 Phvul.008G211700 Phvul.009G028500 Phvul.007G100000 Phvul.010G052800 Phvul.010G035000 Phvul.011G106900 Phvul.008G159600 Phvul.005G002100 Phvul.005G035900 Phvul.001G230300 Phvul.003G222500 Phvul.002G124000 Phvul.007G267100 Phvul.003G186100 Phvul.002G241900 Phvul.006G092000
Phvul.009G031600 Phvul.006G165200 Phvul.007G264900 Phvul.004G105500 Phvul.004G137900 Phvul.001G139000 Phvul.010G158700 Phvul.009G007600 Phvul.007G104900 Phvul.002G062300 Phvul.006G082700 Phvul.009G115400 Phvul.002G319600 Phvul.009G253500 Phvul.009G247800 Phvul.011G036700 Phvul.008G239200 Phvul.002G165900 Phvul.011G177900 Phvul.001G108200 Phvul.007G027000 Phvul.011G022000 Phvul.009G257000 Phvul.003G287000 Phvul.007G206600
Phvul.006G090000 Phvul.011G140700 Phvul.001G144600 Phvul.004G002000 Phvul.004G002600 Phvul.011G162500 Phvul.008G202400 Phvul.009G084500 Phvul.006G168600 Phvul.003G294800 Phvul.001G243800 Phvul.009G054700 Phvul.001G065700 Phvul.009G028600 Phvul.006G007900 Phvul.008G277900 Phvul.007G211900 Phvul.008G222300 Phvul.007G019100 Phvul.001G034600 Phvul.008G015500 Phvul.001G163200 Phvul.001G237000 Phvul.003G254200 Phvul.001G028200
Phvul.001G207900 Phvul.011G076200 Phvul.010G128600 Phvul.004G109700 Phvul.005G057600 Phvul.009G178700 Phvul.001G177700 Phvul.003G031600 Phvul.008G006000 Phvul.002G292800 Phvul.007G211500 Phvul.002G066400 Phvul.007G172900 Phvul.006G019300 Phvul.003G150700 Phvul.004G111400 Phvul.006G053700 Phvul.009G243600 Phvul.005G127200 Phvul.005G158400 Phvul.004G065800 Phvul.003G091200 Phvul.010G065200 Phvul.001G218300

Regulon: Phvul.004G072100 targets
